# Pinene, camphor and geraniol degradation - Neptunomonas concharum
KEGG pathway ncu00907
Organism: Neptunomonas concharum (Prokaryotes > Bacteria > other Gammaproteobacteria > Neptunomonas)
Genes are placed on KEGG's reference pathway by orthology. The organism may not use every step.
Class: Metabolism > Metabolism of terpenoids and polyketides

## Reactions
3-Hydroxy-3-(4-methylpent-3-en-1-yl)glutaryl-CoA => 7-Methyl-3-oxo-6-octenoyl-CoA. 3-Hydroxy-3-(4-methylpent-3-en-1-yl)glutaryl-CoA <=> 7-Methyl-3-oxo-6-octenoyl-CoA + Acetate (R08090, EC 4.1.3.4). Catalysed by hydroxymethylglutaryl-CoA lyase: F0U83_06900.
7-Methyl-3-oxo-6-octenoyl-CoA => 5-Methylhex-4-enoyl-CoA. 7-Methyl-3-oxo-6-octenoyl-CoA + CoA <=> 5-Methylhex-4-enoyl-CoA + Acetyl-CoA (R08091, EC 2.3.1.16). Catalysed by acetyl-CoA acyltransferase: fadA (F0U83_14265).
(2E)-5-Methylhexa-2,4-dienoyl-CoA => 3-Hydroxy-5-methylhex-4-enoyl-CoA. (2E)-5-Methylhexa-2,4-dienoyl-CoA + H2O <=> 3-Hydroxy-5-methylhex-4-enoyl-CoA (R08093, EC 4.2.1.17). Catalysed by enoyl-CoA hydratase: F0U83_08815; 3-hydroxyacyl-CoA dehydrogenase / enoyl-CoA hydratase / 3-hydroxybutyryl-CoA epimerase / enoyl-CoA isomerase: fadB (F0U83_14270).
3-Hydroxy-5-methylhex-4-enoyl-CoA => 5-Methyl-3-oxo-4-hexenoyl-CoA. 3-Hydroxy-5-methylhex-4-enoyl-CoA + NAD+ <=> 5-Methyl-3-oxo-4-hexenoyl-CoA + NADH + H+ (R08094, EC 1.1.1.35). Catalysed by 3-hydroxyacyl-CoA dehydrogenase / enoyl-CoA hydratase / 3-hydroxybutyryl-CoA epimerase / enoyl-CoA isomerase: fadB.
5-Methyl-3-oxo-4-hexenoyl-CoA => 3-Methylcrotonyl-CoA. 5-Methyl-3-oxo-4-hexenoyl-CoA + CoA <=> 3-Methylcrotonyl-CoA + Acetyl-CoA (R08095, EC 2.3.1.16). Catalysed by acetyl-CoA acyltransferase: fadA.
cis-2-Methyl-5-isopropylhexa-2,5-dienoyl-CoA => 3-Hydroxy-2,6-dimethyl-5-methylene-heptanoyl-CoA. cis-2-Methyl-5-isopropylhexa-2,5-dienoyl-CoA + H2O <=> 3-Hydroxy-2,6-dimethyl-5-methylene-heptanoyl-CoA (R06411, EC 4.2.1.17). Catalysed by enoyl-CoA hydratase: F0U83_08815; 3-hydroxyacyl-CoA dehydrogenase / enoyl-CoA hydratase / 3-hydroxybutyryl-CoA epimerase / enoyl-CoA isomerase: fadB.
trans-2-Methyl-5-isopropylhexa-2,5-dienoyl-CoA => 3-Hydroxy-2,6-dimethyl-5-methylene-heptanoyl-CoA. trans-2-Methyl-5-isopropylhexa-2,5-dienoyl-CoA + H2O <=> 3-Hydroxy-2,6-dimethyl-5-methylene-heptanoyl-CoA (R06412, EC 4.2.1.17). Catalysed by enoyl-CoA hydratase: F0U83_08815; 3-hydroxyacyl-CoA dehydrogenase / enoyl-CoA hydratase / 3-hydroxybutyryl-CoA epimerase / enoyl-CoA isomerase: fadB.
